MapMan bin: RNA biosynthesis > DNA-dependent RNA polymerase complexes > RNA polymerase III complex > subunit NRPC11
Species: Lotus japonicus
Database: MapMan bin assignment (MapMan store resource 543)
Identifier: 15.1.3.8
Parent bin: RNA biosynthesis > DNA-dependent RNA polymerase complexes > RNA polymerase III complex

Genes assigned to this bin (2):
- lotjagi1g1v0525600
- lotjagi6g1v0284900
